Pathway: Base excision repair - Enterococcus rotai
KEGG pathway erx03410
Organism: Enterococcus rotai (Prokaryotes > Bacteria > Bacilli > Enterococcus)
Projected from a reference pathway through KEGG orthologs, so not all of it need apply to this organism.
Only part of this genome's gene assignments is listed here.
Class: Genetic Information Processing > Replication and repair

Genes:
  ligA (ATZ35_00205): DNA ligase (NAD+) [K01972; EC 6.5.1.2]
